Chromatin organisation > post-translational histone modification > histone lysine methylation > class-I histone methyltransferase activities > PRC2 histone methylation complex > VRN/FIS/EMF core subcomplexes > component FIE
Glycine max, MapMan bin assignment (PLAZA 5.0)

Identifier: 12.3.3.2.1.1.2
Parent bin: Chromatin organisation > post-translational histone modification > histone lysine methylation > class-I histone methyltransferase activities > PRC2 histone methylation complex > VRN/FIS/EMF core subcomplexes

Genes assigned to this bin (4):
LOC100127417, LOC100785120, LOC100791821, LOC100795288
